A KEGG organism pathway
Organism: Lentzea guizhouensis (Prokaryotes > Bacteria > Actinomycetota > Lentzea)
Genes are placed on KEGG's reference pathway by orthology. The organism may not use every step.

## Genes
- BBK82_25670: protein-export membrane protein SecD [K03072]
- BBK82_05465: protein translocase subunit SecDF [K12257]
- BBK82_25675: protein-export membrane protein SecF [K03074]
- BBK82_17370: preprotein translocase subunit SecE [K03073]
- BBK82_27415: preprotein translocase subunit SecG [K03075]
- BBK82_17660: preprotein translocase subunit SecY [K03076]
- BBK82_25660: preprotein translocase subunit YajC [K03210]
- BBK82_05385: hypothetical protein [K03217]
- BBK82_14530: membrane protein insertase YidC [K03217]
- BBK82_00750: accessory Sec system translocase SecA2 [K03070; EC 7.4.2.8]
- BBK82_21965: signal recognition particle protein [K03106; EC 3.6.5.4]
- BBK82_45140: preprotein translocase subunit TatA [K03116]
- BBK82_09475: twin arginine-targeting protein translocase TatB [K03117]
- BBK82_45135: twin arginine-targeting protein translocase TatC [K03118]

The pathway described above: Bacterial secretion system - Lentzea guizhouensis
KEGG pathway led03070
Class: Environmental Information Processing > Membrane transport

Gram-negative bacteria secrete a wide range of proteins whose functions include biogenesis of organelles, such as pilli and flagella, nutrient acquisition, virulence, and efflux of drugs and other toxins. Six distinct secretion systems have been shown to mediate protein export through the inner and outer membranes of Gram-negative bacteria. These pathways are highly conserved throughout the Gram-negative bacterial species. In Gram-positive bacteria, secreted proteins are commonly translocated across the single membrane by the Sec pathway or the two-arginine (Tat) pathway.
